Organism: Zymobacter palmae. Proteins placed by automatic annotation (unreviewed entries).

Other members. Genes: ZBT109_0212 (A0A348HBK8)

Pathway: alginate biosynthesis (glycan biosynthesis) in Zymobacter palmae.
